Organism: Solitalea canadensis DSM 3403. Proteins placed by automatic annotation (unreviewed entries).

Member: glycine hydroxymethyltransferase (EC 2.1.2.1). Genes: glyA (Solca_4333, H8KMS0)
  (6R)-5,10-methylene-5,6,7,8-tetrahydrofolate + glycine + H2O = (6S)-5,6,7,8-tetrahydrofolate + L-serine [RHEA:15481]
Member: methylenetetrahydrofolate reductase (NADH) (EC 1.5.1.54); methylenetetrahydrofolate reductase [NAD(P)H] (EC 1.5.1.20). Genes: Solca_3210 (H8KWP2)
  (6S)-5-methyl-5,6,7,8-tetrahydrofolate + NAD(+) = (6R)-5,10-methylene-5,6,7,8-tetrahydrofolate + NADH + H(+) [RHEA:19821]
Member: formate--tetrahydrofolate ligase (EC 6.3.4.3). Genes: fhs (Solca_3152, H8KNN2)
  (6S)-5,6,7,8-tetrahydrofolate + formate + ATP = (6R)-10-formyltetrahydrofolate + ADP + phosphate [RHEA:20221]
Member: methenyltetrahydrofolate cyclohydrolase (EC 3.5.4.9); methylenetetrahydrofolate dehydrogenase (NADP(+)) (EC 1.5.1.5). Genes: folD (Solca_1903, H8KQU2)
  (6R)-5,10-methenyltetrahydrofolate + H2O = (6R)-10-formyltetrahydrofolate + H(+) [RHEA:23700]
  (6R)-5,10-methylene-5,6,7,8-tetrahydrofolate + NADP(+) = (6R)-5,10-methenyltetrahydrofolate + NADPH [RHEA:22812]

Pathway: tetrahydrofolate interconversion (one-carbon metabolism) in Solitalea canadensis DSM 3403.
